Organism: Actinobacillus succinogenes 130Z. Proteins placed by automatic annotation (unreviewed entries).

Sub-pathway: pyridoxine 5'-phosphate from D-erythrose 4-phosphate
Step 3 of 5: phosphoserine transaminase (EC 2.6.1.52). Genes: serC (Asuc_0922, A6VMU3)
  O-phospho-L-serine + 2-oxoglutarate = 3-phosphooxypyruvate + L-glutamate [RHEA:14329]
  4-(phosphooxy)-L-threonine + 2-oxoglutarate = (R)-3-hydroxy-2-oxo-4-phosphooxybutanoate + L-glutamate [RHEA:16573]

Pathway: pyridoxine 5'-phosphate biosynthesis (cofactor biosynthesis) in Actinobacillus succinogenes 130Z.
